MapMan bin: RNA processing > pre-mRNA splicing > U2-type-intron-specific major spliceosome > U2 small nuclear ribonucleoprotein particle (snRNP) > snRNP-associated protein (SR140)
Species: Sorghum bicolor
Database: MapMan bin assignment (PLAZA 5.0)
Identifier: 16.2.1.2.10
Parent bin: RNA processing > pre-mRNA splicing > U2-type-intron-specific major spliceosome > U2 small nuclear ribonucleoprotein particle (snRNP)

Genes assigned to this bin (1):
- LOC8079403 (protein RRC1)
